Purine metabolism - Haemophilus influenzae 10810 (serotype b)
KEGG pathway hiu00230
Organism: Haemophilus influenzae 10810 (serotype b) (Prokaryotes > Bacteria > other Gammaproteobacteria > Haemophilus)
Genes are placed on KEGG's reference pathway by orthology. The organism may not use every step.
Class: Metabolism > Nucleotide metabolism

## De novo purine biosynthesis, PRPP + glutamine => IMP (module M00048, complete in this genome)
1. 5-Phospho-alpha-D-ribose 1-diphosphate + L-Glutamine => 5-Phosphoribosylamine. 5-Phosphoribosylamine + Diphosphate + L-Glutamate <=> L-Glutamine + 5-Phospho-alpha-D-ribose 1-diphosphate + H2O (R01072, EC 2.4.2.14). Catalysed by amidophosphoribosyltransferase: HIB_13650.
2. 5-Phosphoribosylamine => 5'-Phosphoribosylglycinamide. ATP + 5-Phosphoribosylamine + Glycine <=> ADP + Orthophosphate + 5'-Phosphoribosylglycinamide (R04144, EC 6.3.4.13). Catalysed by phosphoribosylamine---glycine ligase: HIB_10210.
3. 5'-Phosphoribosylglycinamide => 5'-Phosphoribosyl-N-formylglycinamide. 10-Formyltetrahydrofolate + 5'-Phosphoribosylglycinamide <=> Tetrahydrofolate + 5'-Phosphoribosyl-N-formylglycinamide (R04325, EC 2.1.2.2). Catalysed by phosphoribosylglycinamide formyltransferase 1: HIB_16320.
4. 5'-Phosphoribosyl-N-formylglycinamide => 2-(Formamido)-N1-(5'-phosphoribosyl)acetamidine. ATP + 5'-Phosphoribosyl-N-formylglycinamide + L-Glutamine + H2O <=> ADP + Orthophosphate + 2-(Formamido)-N1-(5'-phosphoribosyl)acetamidine + L-Glutamate (R04463, EC 6.3.5.3). Catalysed by phosphoribosylformylglycinamidine synthase: HIB_08840.
5. 2-(Formamido)-N1-(5'-phosphoribosyl)acetamidine => Aminoimidazole ribotide. ATP + 2-(Formamido)-N1-(5'-phosphoribosyl)acetamidine <=> ADP + Orthophosphate + Aminoimidazole ribotide (R04208, EC 6.3.3.1). Catalysed by phosphoribosylformylglycinamidine cyclo-ligase: HIB_16330.
6. Aminoimidazole ribotide => 5-Carboxyamino-1-(5-phospho-D-ribosyl)imidazole. ATP + Aminoimidazole ribotide + HCO3- <=> ADP + Orthophosphate + 5-Carboxyamino-1-(5-phospho-D-ribosyl)imidazole (R07404, EC 6.3.4.18). Catalysed by 5-(carboxyamino)imidazole ribonucleotide synthase: HIB_17960.
7. 5-Carboxyamino-1-(5-phospho-D-ribosyl)imidazole <=> 1-(5-Phospho-D-ribosyl)-5-amino-4-imidazolecarboxylate (R07405, EC 5.4.99.18). Catalysed by 5-(carboxyamino)imidazole ribonucleotide mutase: HIB_17950.
8. 1-(5-Phospho-D-ribosyl)-5-amino-4-imidazolecarboxylate <=> 1-(5'-Phosphoribosyl)-5-amino-4-(N-succinocarboxamide)-imidazole. ATP + 1-(5-Phospho-D-ribosyl)-5-amino-4-imidazolecarboxylate + L-Aspartate <=> ADP + Orthophosphate + 1-(5'-Phosphoribosyl)-5-amino-4-(N-succinocarboxamide)-imidazole (R04591, EC 6.3.2.6). Catalysed by phosphoribosylaminoimidazole-succinocarboxamide synthase: HIB_19000.
9. 1-(5'-Phosphoribosyl)-5-amino-4-(N-succinocarboxamide)-imidazole <=> 1-(5'-Phosphoribosyl)-5-amino-4-imidazolecarboxamide. 1-(5'-Phosphoribosyl)-5-amino-4-(N-succinocarboxamide)-imidazole <=> Fumarate + 1-(5'-Phosphoribosyl)-5-amino-4-imidazolecarboxamide (R04559, EC 4.3.2.2). Catalysed by adenylosuccinate lyase: HIB_07680.
10. 1-(5'-Phosphoribosyl)-5-amino-4-imidazolecarboxamide => 1-(5'-Phosphoribosyl)-5-formamido-4-imidazolecarboxamide. 10-Formyltetrahydrofolate + 1-(5'-Phosphoribosyl)-5-amino-4-imidazolecarboxamide <=> Tetrahydrofolate + 1-(5'-Phosphoribosyl)-5-formamido-4-imidazolecarboxamide (R04560, EC 2.1.2.3). Catalysed by phosphoribosylaminoimidazolecarboxamide formyltransferase / IMP cyclohydrolase: HIB_10200.
11. 1-(5'-Phosphoribosyl)-5-formamido-4-imidazolecarboxamide <=> IMP. IMP + H2O <=> 1-(5'-Phosphoribosyl)-5-formamido-4-imidazolecarboxamide (R01127, EC 3.5.4.10). Catalysed by phosphoribosylaminoimidazolecarboxamide formyltransferase / IMP cyclohydrolase: HIB_10200.

## Guanine ribonucleotide biosynthesis, IMP => GDP,GTP (module M00050, complete in this genome)
1. IMP => Xanthosine 5'-phosphate. IMP + NAD+ + H2O <=> Xanthosine 5'-phosphate + NADH + H+ (R01130, EC 1.1.1.205). Catalysed by IMP dehydrogenase: HIB_02780.
2. Xanthosine 5'-phosphate => GMP. ATP + Xanthosine 5'-phosphate + Ammonia <=> AMP + Diphosphate + GMP (R01230, EC 6.3.5.2). Catalysed by GMP synthase (glutamine-hydrolysing): HIB_02790. Alternatively: ATP + Xanthosine 5'-phosphate + L-Glutamine + H2O <=> AMP + Diphosphate + GMP + L-Glutamate (R01231, EC 6.3.5.2). Catalysed by GMP synthase (glutamine-hydrolysing): HIB_02790.
3. GMP <=> GDP. ATP + GMP <=> ADP + GDP (R00332, EC 2.7.4.8). Catalysed by guanylate kinase: HIB_19200.
4. GDP <=> GTP. ATP + GDP <=> ADP + GTP (R00330, EC 2.7.4.6). Catalysed by nucleoside-diphosphate kinase: HIB_10090.

## Adenine ribonucleotide biosynthesis, IMP => ADP,ATP (module M00049, complete in this genome)
1. IMP => N6-(1,2-Dicarboxyethyl)-AMP. GTP + IMP + L-Aspartate <=> GDP + Orthophosphate + N6-(1,2-Dicarboxyethyl)-AMP (R01135, EC 6.3.4.4). Catalysed by adenylosuccinate synthase: HIB_18120.
2. N6-(1,2-Dicarboxyethyl)-AMP => AMP. N6-(1,2-Dicarboxyethyl)-AMP <=> Fumarate + AMP (R01083, EC 4.3.2.2). Catalysed by adenylosuccinate lyase: HIB_07680.
3. AMP <=> ADP. ATP + AMP <=> 2 ADP (R00127, EC 2.7.4.3). Catalysed by adenylate kinase: HIB_04630.
4. ADP <=> ATP. ATP + NDP <=> ADP + Nucleoside triphosphate (R00331, EC 2.7.4.6). Catalysed by nucleoside-diphosphate kinase: HIB_10090.

## Deoxyribonucleotide biosynthesis, ADP/GDP/CDP/UDP => dATP/dGTP/dCTP/dUTP (module M00053, complete in this genome)
1. ADP => dADP. dADP + Thioredoxin disulfide + H2O <=> Thioredoxin + ADP (R02017, EC 1.17.4.1). Catalysed by ribonucleoside-diphosphate reductase alpha chain: HIB_18380; ribonucleoside-diphosphate reductase beta chain: HIB_18390.
2. dADP <=> dATP. ATP + dADP <=> ADP + dATP (R01137, EC 2.7.4.6). Catalysed by nucleoside-diphosphate kinase: HIB_10090.
3. New starting compound: GDP => dGDP. dGDP + Thioredoxin disulfide + H2O <=> GDP + Thioredoxin (R02019, EC 1.17.4.1). Catalysed by ribonucleoside-diphosphate reductase alpha chain: HIB_18380; ribonucleoside-diphosphate reductase beta chain: HIB_18390.
4. dGDP <=> dGTP. ATP + dGDP <=> ADP + dGTP (R01857, EC 2.7.4.6). Catalysed by nucleoside-diphosphate kinase: HIB_10090.
5. New starting compound: CDP => dCDP. dCDP + Thioredoxin disulfide + H2O <=> Thioredoxin + CDP (R02024, EC 1.17.4.1). Catalysed by ribonucleoside-diphosphate reductase alpha chain: HIB_18380; ribonucleoside-diphosphate reductase beta chain: HIB_18390.
6. dCDP => dCTP. ATP + dCDP <=> ADP + dCTP (R02326, EC 2.7.4.6). Catalysed by nucleoside-diphosphate kinase: HIB_10090.
7. New starting compound: UDP => dUDP. dUDP + Thioredoxin disulfide + H2O <=> Thioredoxin + UDP (R02018, EC 1.17.4.1). Catalysed by ribonucleoside-diphosphate reductase alpha chain: HIB_18380; ribonucleoside-diphosphate reductase beta chain: HIB_18390.
8. dUDP => dUTP. ATP + dUDP <=> ADP + dUTP (R02331, EC 2.7.4.6). Catalysed by nucleoside-diphosphate kinase: HIB_10090.

## Adenine ribonucleotide degradation, AMP => Urate (module M00958, partly present)
1. AMP => IMP. Reaction R00181. No gene is listed for this step.
2. IMP => Inosine. IMP + H2O <=> Inosine + Orthophosphate (R01126, EC 3.1.3.5). Catalysed by 5'-nucleotidase: HIB_14710; 5'/3'-nucleotidase: HIB_08310; 5'-nucleotidase / UDP-sugar diphosphatase: HIB_02580.
3. From the substrate of step 1: AMP => Adenosine. AMP + H2O <=> Adenosine + Orthophosphate (R00183, EC 3.1.3.5). Catalysed by 5'-nucleotidase: HIB_14710; 5'/3'-nucleotidase: HIB_08310; 5'-nucleotidase / UDP-sugar diphosphatase: HIB_02580.
4. Adenosine => Inosine. Adenosine + H2O <=> Inosine + Ammonia (R01560, EC 3.5.4.4). Catalysed by purine-nucleoside/S-methyl-5'-thioadenosine phosphorylase / adenosine deaminase: HIB_02260.
5. Inosine <=> Hypoxanthine. Inosine + Orthophosphate <=> Hypoxanthine + alpha-D-Ribose 1-phosphate (R01863, EC 2.4.2.1). Catalysed by purine-nucleoside phosphorylase: HIB_06420; purine-nucleoside/S-methyl-5'-thioadenosine phosphorylase / adenosine deaminase: HIB_02260.
6. Hypoxanthine => Xanthine. Reaction R01768 or R01769. No gene is listed for this step.
7. Xanthine => Urate. Reaction R02103 or R02107. No gene is listed for this step.

## Guanine ribonucleotide degradation, GMP => Urate (module M00959, partly present)
1. GMP => Guanosine. GMP + H2O <=> Guanosine + Orthophosphate (R01227, EC 3.1.3.5). Catalysed by 5'-nucleotidase: HIB_14710; 5'/3'-nucleotidase: HIB_08310; 5'-nucleotidase / UDP-sugar diphosphatase: HIB_02580.
2. Guanosine <=> Guanine. Guanosine + Orthophosphate <=> Guanine + alpha-D-Ribose 1-phosphate (R02147, EC 2.4.2.1). Catalysed by purine-nucleoside phosphorylase: HIB_06420; purine-nucleoside/S-methyl-5'-thioadenosine phosphorylase / adenosine deaminase: HIB_02260.
3. Guanine => Xanthine. Reaction R01676. No gene is listed for this step.
4. Xanthine => Urate. Reaction R02103 or R02107. No gene is listed for this step.

## Further reactions
  D-Ribose 5-phosphate => 5-Phospho-alpha-D-ribose 1-diphosphate. ATP + D-Ribose 5-phosphate <=> AMP + 5-Phospho-alpha-D-ribose 1-diphosphate (R01049, EC 2.7.6.1). Catalysed by ribose-phosphate pyrophosphokinase: HIB_17890.
  1-(5'-Phosphoribosyl)-5-amino-4-imidazolecarboxamide <=> 5-Amino-4-imidazolecarboxyamide. 1-(5'-Phosphoribosyl)-5-amino-4-imidazolecarboxamide + Diphosphate <=> 5-Amino-4-imidazolecarboxyamide + 5-Phospho-alpha-D-ribose 1-diphosphate (R04378, EC 2.4.2.7). Catalysed by adenine phosphoribosyltransferase: HIB_13880.
  Hypoxanthine => IMP. IMP + Diphosphate <=> Hypoxanthine + 5-Phospho-alpha-D-ribose 1-diphosphate (R01132, EC 2.4.2.8). Catalysed by hypoxanthine phosphoribosyltransferase: HIB_13100.
  Adenine <=> Deoxyadenosine. Deoxyadenosine + Orthophosphate <=> Adenine + 2-Deoxy-D-ribose 1-phosphate (R02557, EC 2.4.2.1). Catalysed by purine-nucleoside phosphorylase: HIB_06420.
  dAMP <=> dADP. ATP + dAMP <=> ADP + dADP (R01547, EC 2.7.4.3). Catalysed by adenylate kinase: HIB_04630.
  dAMP <=> Deoxyadenosine. dAMP + H2O <=> Deoxyadenosine + Orthophosphate (R02088, EC 3.1.3.5). Catalysed by 5'-nucleotidase: HIB_14710; 5'/3'-nucleotidase: HIB_08310; 5'-nucleotidase / UDP-sugar diphosphatase: HIB_02580.
  Deoxyinosine <=> Hypoxanthine. Deoxyinosine + Orthophosphate <=> Hypoxanthine + 2-Deoxy-D-ribose 1-phosphate (R02748, EC 2.4.2.1). Catalysed by purine-nucleoside phosphorylase: HIB_06420.
  AMP <=> Adenine. AMP + Diphosphate <=> Adenine + 5-Phospho-alpha-D-ribose 1-diphosphate (R00190, EC 2.4.2.7). Catalysed by adenine phosphoribosyltransferase: HIB_13880.
  Adenosine <=> Adenine. Adenosine + Orthophosphate <=> Adenine + alpha-D-Ribose 1-phosphate (R01561, EC 2.4.2.1). Catalysed by purine-nucleoside phosphorylase: HIB_06420; purine-nucleoside/S-methyl-5'-thioadenosine phosphorylase / adenosine deaminase: HIB_02260.
  Xanthine => Xanthosine 5'-phosphate. Xanthosine 5'-phosphate + Diphosphate <=> Xanthine + 5-Phospho-alpha-D-ribose 1-diphosphate (R02142, EC 2.4.2.22, 2.4.2.8). Catalysed by hypoxanthine phosphoribosyltransferase: HIB_13100; xanthine phosphoribosyltransferase: HIB_08040, HIB_08210.
  Xanthosine 5'-phosphate => Xanthosine. Xanthosine 5'-phosphate + H2O <=> Xanthosine + Orthophosphate (R02719, EC 3.1.3.5). Catalysed by 5'-nucleotidase: HIB_14710; 5'/3'-nucleotidase: HIB_08310; 5'-nucleotidase / UDP-sugar diphosphatase: HIB_02580.
  Xanthosine <=> Xanthine. Xanthosine + Orthophosphate <=> Xanthine + alpha-D-Ribose 1-phosphate (R02297, EC 2.4.2.1). Catalysed by purine-nucleoside phosphorylase: HIB_06420.
  Urea => HCO3- + Ammonia. Urea + 2 H2O <=> HCO3- + 2 Ammonia (R13420, EC 3.5.1.5). Catalysed by urease subunit alpha: ureC (HIB_06630); urease subunit beta: HIB_06640; urease subunit gamma: ureA (HIB_06650).
  Carbamoyl phosphate => HCO3- + Ammonia. ATP + Ammonia + HCO3- <=> ADP + Carbamoyl phosphate + H2O (R00150, EC 2.7.2.2). Catalysed by carbamate kinase: HIB_07220.
  P1,P4-Bis(5'-adenosyl)tetraphosphate => ADP. P1,P4-Bis(5'-adenosyl)tetraphosphate + H2O <=> 2 ADP (R00125, EC 3.6.1.41). Catalysed by bis(5'-nucleosyl)-tetraphosphatase (symmetrical): HIB_06770.
  ATP => AMP. ATP + H2O <=> AMP + Diphosphate (R00087, EC 3.6.1.9). Catalysed by nucleoside triphosphate diphosphatase: HIB_05900.
  ATP => 3',5'-Cyclic AMP. ATP <=> 3',5'-Cyclic AMP + Diphosphate (R00089, EC 4.6.1.1). Catalysed by adenylate cyclase, class 1: HIB_07320.
  3',5'-Cyclic AMP => AMP. 3',5'-Cyclic AMP + H2O <=> AMP (R00191, EC 3.1.4.53). Catalysed by 3',5'-cyclic-AMP phosphodiesterase: HIB_05100.
  ATP => dATP. ATP + Formate <=> dATP + CO2 + H2O (R11634, EC 1.1.98.6). Catalysed by ribonucleoside-triphosphate reductase (formate): HIB_00680.
  Guanine => GMP. GMP + Diphosphate <=> Guanine + 5-Phospho-alpha-D-ribose 1-diphosphate (R01229, EC 2.4.2.22, 2.4.2.8). Catalysed by hypoxanthine phosphoribosyltransferase: HIB_13100; xanthine phosphoribosyltransferase: HIB_08040, HIB_08210.
  dGTP => dGMP. dGTP + H2O <=> dGMP + Diphosphate (R01855, EC 3.6.1.-). Catalysed by XTP/dITP diphosphohydrolase: HIB_03180.
  dGMP <=> Deoxyguanosine. dGMP + H2O <=> Deoxyguanosine + Orthophosphate (R01968, EC 3.1.3.5). Catalysed by 5'-nucleotidase: HIB_14710; 5'/3'-nucleotidase: HIB_08310; 5'-nucleotidase / UDP-sugar diphosphatase: HIB_02580.
  dGMP <=> dGDP. ATP + dGMP <=> ADP + dGDP (R02090, EC 2.7.4.8). Catalysed by guanylate kinase: HIB_19200.
  N6-Succino-2-amino-2'-deoxyadenylate => dZMP. N6-Succino-2-amino-2'-deoxyadenylate <=> dZMP + Fumarate (R12851, EC 4.3.2.2). Catalysed by adenylosuccinate lyase: HIB_07680.
  dZMP => dZDP. dZMP + ATP <=> dZDP + ADP (R12852, EC 2.7.4.8). Catalysed by guanylate kinase: HIB_19200.
  dZDP => dZTP. dZDP + ATP <=> dZTP + ADP (R12853, EC 2.7.4.6). Catalysed by nucleoside-diphosphate kinase: HIB_10090.
  Deoxyguanosine <=> Guanine. Deoxyguanosine + Orthophosphate <=> Guanine + 2-Deoxy-D-ribose 1-phosphate (R01969, EC 2.4.2.1). Catalysed by purine-nucleoside phosphorylase: HIB_06420.
  dGTP => Deoxyguanosine. dGTP + H2O <=> Deoxyguanosine + Triphosphate (R01856, EC 3.1.5.1). Catalysed by dGTPase: HIB_14540.
  GTP => GMP. GTP + H2O <=> GMP + Diphosphate (R00426, EC 3.6.1.9). Catalysed by nucleoside triphosphate diphosphatase: HIB_05900.
  GTP => Guanosine 3'-diphosphate 5'-triphosphate. ATP + GTP <=> AMP + Guanosine 3'-diphosphate 5'-triphosphate (R00429, EC 2.7.6.5). Catalysed by GTP pyrophosphokinase: HIB_04480; GTP diphosphokinase / guanosine-3',5'-bis(diphosphate) 3'-diphosphatase: HIB_19180.
  Guanosine 3'-diphosphate 5'-triphosphate <=> Guanosine 3',5'-bis(diphosphate). Guanosine 3'-diphosphate 5'-triphosphate + H2O <=> Guanosine 3',5'-bis(diphosphate) + Orthophosphate (R03409, EC 3.6.1.11, 3.6.1.40). Catalysed by exopolyphosphatase / guanosine-5'-triphosphate,3'-diphosphate pyrophosphatase: HIB_08250.
  Guanosine 3',5'-bis(diphosphate) <=> GDP. Guanosine 3',5'-bis(diphosphate) + H2O <=> GDP + Diphosphate (R00336, EC 3.1.7.2). Catalysed by GTP diphosphokinase / guanosine-3',5'-bis(diphosphate) 3'-diphosphatase: HIB_19180.
  GTP => 3',5'-Cyclic GMP. GTP <=> 3',5'-Cyclic GMP + Diphosphate (R00434, EC 4.6.1.1). Catalysed by adenylate cyclase, class 1: HIB_07320.
  GTP => dGTP. GTP + Formate <=> dGTP + CO2 + H2O (R11633, EC 1.1.98.6). Catalysed by ribonucleoside-triphosphate reductase (formate): HIB_00680.
  IDP <=> ITP. ATP + IDP <=> ADP + ITP (R00722, EC 2.7.4.6). Catalysed by nucleoside-diphosphate kinase: HIB_10090.
  ITP => IMP. ITP + H2O <=> IMP + Diphosphate (R00720, EC 3.6.1.66). Catalysed by XTP/dITP diphosphohydrolase: HIB_03180; nucleoside triphosphate diphosphatase: HIB_05900.
  ADP-ribose => D-Ribose 5-phosphate. ADP-ribose + H2O <=> AMP + D-Ribose 5-phosphate (R01054, EC 3.6.1.13, 3.6.1.-). Catalysed by ADP-ribose diphosphatase: HIB_05090.
  XTP => Xanthosine 5'-phosphate. XTP + H2O <=> Xanthosine 5'-phosphate + Diphosphate (R02720, EC 3.6.1.66). Catalysed by XTP/dITP diphosphohydrolase: HIB_03180.
  dIDP <=> dITP. ATP + dIDP <=> ADP + dITP (R03530, EC 2.7.4.6). Catalysed by nucleoside-diphosphate kinase: HIB_10090.
  dITP => 2'-Deoxyinosine 5'-phosphate. dITP + H2O <=> 2'-Deoxyinosine 5'-phosphate + Diphosphate (R03531, EC 3.6.1.66). Catalysed by XTP/dITP diphosphohydrolase: HIB_03180.
  2',3'-Cyclic AMP => 3'-AMP. 2',3'-Cyclic AMP + H2O <=> 3'-AMP (R03537, EC 3.1.4.16). Catalysed by 2',3'-cyclic-nucleotide 2'-phosphodiesterase / 3'-nucleotidase: HIB_07110.
  3'-AMP => Adenosine. 3'-AMP + H2O <=> Adenosine + Orthophosphate (R01562, EC 3.1.3.6). Catalysed by 2',3'-cyclic-nucleotide 2'-phosphodiesterase / 3'-nucleotidase: HIB_07110; 5'/3'-nucleotidase: HIB_08310.
  2',3'-Cyclic GMP => Guanosine 3'-phosphate. 2',3'-Cyclic GMP + H2O <=> Guanosine 3'-phosphate (R05135, EC 3.1.4.16). Catalysed by 2',3'-cyclic-nucleotide 2'-phosphodiesterase / 3'-nucleotidase: HIB_07110.
  Guanosine 3'-phosphate => Guanosine. Guanosine 3'-phosphate + H2O <=> Guanosine + Orthophosphate (R02148, EC 3.1.3.6). Catalysed by 2',3'-cyclic-nucleotide 2'-phosphodiesterase / 3'-nucleotidase: HIB_07110; 5'/3'-nucleotidase: HIB_08310.

## Modules complete in this genome
  De novo purine biosynthesis, PRPP + glutamine => IMP (M00048)
  Adenine ribonucleotide biosynthesis, IMP => ADP,ATP (M00049)
  Guanine ribonucleotide biosynthesis, IMP => GDP,GTP (M00050)
  Deoxyribonucleotide biosynthesis, ADP/GDP/CDP/UDP => dATP/dGTP/dCTP/dUTP (M00053)
  PRPP biosynthesis, ribose-5P => PRPP (M00005)
